EMBL GEMs Atopococcus tabaci DSM 17538: Galactose metabolism
Organism: Atopococcus tabaci DSM 17538
5 reactions and 5 genes.
The model file names no subsystems; reactions are grouped by the subsystem or pathway that their identifiers have in BiGG, VMH, KEGG or MetaCyc, so a group may be only a fragment of its pathway.

- H2O + Lactose-6-phosphate => D-Glucose + D-Galactose 6-phosphate in the cytosol. 6-phospho-beta-galactosidase, encoded by WP_028273133.1.
- D-Galactose 6-phosphate <=> D-Tagatose 6-phosphate in the cytosol. Galactose-6-phosphate isomerase, encoded by WP_028273136.1 and WP_028273137.1.
- Alpha-D-Galactose 1-phosphate + H+ + UTP <=> Diphosphate + UDPgalactose in the cytosol. Galactose 1 phosphate uridylyltransferase (EC 2.7.7.64), encoded by WP_028274246.1.
- H2O + Tryptophanyl-beta-D-glucuronide => D-Glucuronate + H+ + L-Tryptophan in the cytosol. Beta-glucuronidase (tryptophanyl), encoded by WP_035444887.1.
- L-Tryptophan + UDP-D-glucuronate <=> UDP + Tryptophanyl-beta-D-glucuronide in the cytosol. Glucuronosyltransferase (tryptophanyl), no gene assigned.

Genes: WP_028273133.1, WP_028273136.1, WP_028273137.1, WP_028274246.1, WP_035444887.1